L-threonine degradation via oxydo-reductase pathway in Arthrobacter woluwensis

Class: Amino-acid degradation. Proteins placed by automatic annotation (unreviewed entries).

Sub-pathway: glycine from L-threonine
Step 1 of 2: L-threonine 3-dehydrogenase (EC 1.1.1.103). Genes: tdh (SAMN04489745_2741, A0A1H4S415)
  L-threonine + NAD(+) = (2S)-2-amino-3-oxobutanoate + NADH + H(+) [RHEA:13161]
Step 2 of 2: glycine C-acetyltransferase (EC 2.3.1.29). Genes: kbl (SAMN04489745_2740, A0A1H4S3M1)
  glycine + acetyl-CoA = (2S)-2-amino-3-oxobutanoate + CoA [RHEA:20736]
